A KEGG organism pathway
Organism: Marmota marmota marmota (Alpine marmot) (Eukaryotes > Animals > Mammals > Rodents)
Genes are placed on KEGG's reference pathway by orthology. The organism may not use every step.

Interactions and regulation (reference wiring, genes placed by orthology)
* UDP-N-acetyl-alpha-D-glucosamine activates Camk2d group (Camk2d, Camk2a, Camk2b, Camk2g), Tnni3 and Pln.
* UDP-N-acetyl-alpha-D-glucosamine inhibits Sp1.
* Camk2d group activates Ryr2.
* Sp1 indirectly activates Atp2a1/Atp2a2/Atp2a3.
* Prkcb indirectly activates Nfkb1/Rela.
* Nfkb1/Rela induces expression of Mmp2/Mmp9, Col1a2/Col1a1/Col3a1 and Tgfb1/Tgfb2/Tgfb3.
* Nfkb1/Rela indirectly activates Agt, Ren and 107145311 [CMA1]/107145319 [CMA1].
* [Protein]-N(epsilon)-(carboxymethyl)lysine/[Protein]-N(epsilon)-(carboxyethyl)lysine/[Protein]-pyrraline indirectly activates Nfkb1/Rela.
* [Protein]-N(epsilon)-(carboxymethyl)lysine/[Protein]-N(epsilon)-(carboxyethyl)lysine/[Protein]-pyrraline activates Ager.
* Ager indirectly activates Mapk14 group (Mapk14, Mapk13, 107134469 [P38], 107134485 [P38], 107160230 [P38]), the complex of Cybb + 107150827 [CYBA] + Ncf1 + Ncf2 + Rac1 + Ncf4, Nfkb1/Rela and Mapk8 group (Mapk8, Mapk10, Mapk9, 107144171 [JNK]).
* Ren activates Angiotensin I.
* Hydrogen peroxide/Superoxide indirectly activates Nfkb1/Rela.
* 107145311 [CMA1]/107145319 [CMA1] activates Angiotensin II.
* Agtr1 indirectly activates the complex of Cybb + 107150827 [CYBA] + Ncf1 + Ncf2 + Rac1 + Ncf4.
* Fatty acid activates Ppara.
* Ppara induces expression of Cpt1b, Pdk3/Pdk4/Pdk2 and Cd36.
* Ins activates Insr.
* Insr activates Irs1 by phosphorylation.
* Irs1 has lost its interaction with Pik3cb group (Pik3cb, Pik3ca, Pik3cd, Pik3r1, Pik3r3, Pik3r2).
* Pik3cb group has lost its interaction with Phosphatidylinositol-3,4,5-trisphosphate.
* Phosphatidylinositol-3,4,5-trisphosphate activates Akt3/Akt1/Akt2.
* Akt3/Akt1/Akt2 indirectly activates Mtor.
* Akt3/Akt1/Akt2 activates Tbc1d4 by phosphorylation.
* Akt3/Akt1/Akt2 has lost its interaction with Gsk3b.
* Gsk3b inhibits Gys1/Gys2 by phosphorylation.
* Gys1/Gys2 activates Starch.
* Pten inhibits Phosphatidylinositol-3,4,5-trisphosphate by dephosphorylation.
* N-Acylsphingosine activates Prkca/Prkcd, Ptpa, Ppp1cb group (Ppp1cb, Ppp1cc, Ppp1ca, 107149865 [PPP1C]), Ctsd and Prkcz.
* Prkca/Prkcd inhibits Irs1 by phosphorylation.
* Pdk3/Pdk4/Pdk2 inhibits Pdha2 group (Pdha2, Pdha1, Pdhb, 107161117 [PDHA]).
* Hydrogen peroxide activates Vdac1 group (Vdac1, Vdac3, Slc25a31, Slc25a4, Slc25a5, Ppif, 107146908 [VDAC1]).
* Hydrogen peroxide/Superoxide indirectly activates Prkca/Prkcb/Prkcg.
* Prkca/Prkcb/Prkcg indirectly inhibits Nos3.
* Nos3 activates Nitric oxide.
* UDP-N-acetyl-alpha-D-glucosamine inhibits Nos3.
* Parp1 inhibits Tpt1 group (Tpt1, Gapdh, 107140384 [GAPDH], 107156214 [GAPDH], 107158319 [GAPDH]).
* Tgfb1/Tgfb2/Tgfb3 activates Tgfbr1/Tgfbr2.
* Tgfbr1/Tgfbr2 activates Smad2/Smad3.
* Smad2/Smad3 induces expression of Tgfb1/Tgfb2/Tgfb3, Col1a2/Col1a1/Col3a1 and Mmp2/Mmp9.
* 107158322 [ACE]/107158323 [ACE] activates Angiotensin II.
* Angiotensin II activates Agtr1.
* Agtr1 indirectly activates Plcb3 group (Plcb3, Plcb2, Plcb1, 107145524 [PLCB]).
* D-Glucose indirectly activates Prkcb.
* Prkcb indirectly activates Tgfb1/Tgfb2/Tgfb3, Col1a2/Col1a1/Col3a1 and Mmp2/Mmp9.
* Diacylglycerol activates Plcb3 group and Prkcb.
* D-Glucose indirectly inhibits G6pd.
* G6pd has lost its interaction with NADPH.
* Gsr has lost its interaction with Glutathione.

Genes
* G6pd (107160283): glucose-6-phosphate 1-dehydrogenase isoform X1 [K00036; EC 1.1.1.49, 1.1.1.363]
* 107140384: LOW QUALITY PROTEIN: glyceraldehyde-3-phosphate dehydrogenase-like [K00134; EC 1.2.1.12]
* Tpt1 (107141055): LOW QUALITY PROTEIN: translationally-controlled tumor protein [K00134; EC 1.2.1.12]
* Gapdh (107154961): glyceraldehyde-3-phosphate dehydrogenase [K00134; EC 1.2.1.12]
* 107156214: LOW QUALITY PROTEIN: glyceraldehyde-3-phosphate dehydrogenase-like [K00134; EC 1.2.1.12]
* 107158319: glyceraldehyde-3-phosphate dehydrogenase [K00134; EC 1.2.1.12]
* Pdha2 (107141140): LOW QUALITY PROTEIN: pyruvate dehydrogenase E1 component subunit alpha, testis-specific form, mitochondrial [K00161; EC 1.2.4.1]
* Pdha1 (107144140): pyruvate dehydrogenase E1 component subunit alpha, somatic form, mitochondrial [K00161; EC 1.2.4.1]
* 107161117: pyruvate dehydrogenase E1 component subunit alpha, somatic form, mitochondrial [K00161; EC 1.2.4.1]
* Pdhb (107149656): pyruvate dehydrogenase E1 component subunit beta, mitochondrial [K00162; EC 1.2.4.1]
* Sdha (107146296): succinate dehydrogenase [ubiquinone] flavoprotein subunit, mitochondrial [K00234; EC 1.3.5.1]
* Sdhb (107141579): succinate dehydrogenase [ubiquinone] iron-sulfur subunit, mitochondrial [K00235; EC 1.3.5.1]
* Sdhc (107147466): succinate dehydrogenase cytochrome b560 subunit, mitochondrial isoform X1 [K00236]
* Sdhd (107145856): succinate dehydrogenase [ubiquinone] cytochrome b small subunit, mitochondrial [K00237]
* 107150640: succinate dehydrogenase (ubiquinone) membrane anchor subunit [K00237]
* 107151812: succinate dehydrogenase (ubiquinone) membrane anchor subunit [K00237]
* Gsr (107155361): glutathione reductase, mitochondrial [K00383; EC 1.8.1.7]
* 107149921: LOW QUALITY PROTEIN: cytochrome b-c1 complex subunit Rieske, mitochondrial-like [K00411; EC 7.1.1.8]
* 107143017: ubiquinol-cytochrome c reductase cytochrome c1 subunit [K00413]
* 107143515: ubiquinol-cytochrome c reductase core subunit 1 [K00414]
* 107146855: ubiquinol-cytochrome c reductase core subunit 2 [K00415]
* 107141806: ubiquinol-cytochrome c reductase subunit 6 [K00416]
* 107142519: ubiquinol-cytochrome c reductase subunit 7 [K00417]
* 107148123: ubiquinol-cytochrome c reductase subunit 8 [K00418]
* 107154580: ubiquinol-cytochrome c reductase subunit 9 [K00419]
* 107157256: ubiquinol-cytochrome c reductase subunit 10 [K00420]
* Gys1 (107151265): glycogen [starch] synthase, muscle [K00693; EC 2.4.1.11]
* Gys2 (107152717): glycogen [starch] synthase, liver isoform X1 [K00693; EC 2.4.1.11]
* Gfpt1 (107136979): glutamine--fructose-6-phosphate aminotransferase [isomerizing] 1 isoform X1 [K00820; EC 2.6.1.16]
* Gfpt2 (107159799): glutamine--fructose-6-phosphate aminotransferase [isomerizing] 2 [K00820; EC 2.6.1.16]
* Pdk3 (107144151): pyruvate dehydrogenase kinase, isozyme 3 [K00898; EC 2.7.11.2]
* Pdk4 (107144459): pyruvate dehydrogenase kinase, isozyme 4 isoform X1 [K00898; EC 2.7.11.2]
* Pdk2 (107150462): pyruvate dehydrogenase kinase, isozyme 2 [K00898; EC 2.7.11.2]
* Pik3cb (107143149): phosphatidylinositol 4,5-bisphosphate 3-kinase catalytic subunit beta isoform isoform X1 [K00922; EC 2.7.1.153]
* Pik3ca (107149519): phosphatidylinositol 4,5-bisphosphate 3-kinase catalytic subunit alpha isoform [K00922; EC 2.7.1.153]
* Pik3cd (107155522): phosphatidylinositol 4,5-bisphosphate 3-kinase catalytic subunit delta isoform isoform X1 [K00922; EC 2.7.1.153]
* Pten (107153335): phosphatidylinositol 3,4,5-trisphosphate 3-phosphatase and dual-specificity protein phosphatase PTEN isoform X1 [K01110; EC 3.1.3.16, 3.1.3.48, 3.1.3.67]
* 107158322: angiotensin-converting enzyme isoform X1 [K01283; EC 3.4.15.1]
* 107158323: LOW QUALITY PROTEIN: angiotensin-converting enzyme-like protein Ace3 [K01283; EC 3.4.15.1]
* 107145311: mast cell protease 4-like [K01329; EC 3.4.21.39]
* 107145319: chymase-like [K01329; EC 3.4.21.39]
* Ctsd (107156903): cathepsin D [K01379; EC 3.4.23.5]
* Ren (107140707): renin isoform X1 [K01380; EC 3.4.23.15]
* Mmp2 (107144864): 72 kDa type IV collagenase [K01398; EC 3.4.24.24]
* Mmp9 (107136735): matrix metalloproteinase-9 [K01403; EC 3.4.24.35]
* Atp5pb (107156135): ATP synthase F(0) complex subunit B1, mitochondrial [K02127]
* Atp5mc3 (107136940): ATP synthase F(0) complex subunit C3, mitochondrial [K02128]
* 107143163: F-type H+-transporting ATPase subunit c [K02128]
* 107147554: F-type H+-transporting ATPase subunit c [K02128]
* Atp5mc2 (107148754): ATP synthase F(0) complex subunit C2, mitochondrial [K02128]
* Atp5mc1 (107150479): ATP synthase F(0) complex subunit C1, mitochondrial isoform X2 [K02128]
* 107152831: F-type H+-transporting ATPase subunit c [K02128]
* 125613532: F-type H+-transporting ATPase subunit c [K02128]
* Atp5pf (107136415): ATP synthase-coupling factor 6, mitochondrial isoform X1 [K02131]
* Atp5f1a (107139527): ATP synthase subunit alpha, mitochondrial [K02132]
* Atp5f1b (107140159): ATP synthase subunit beta, mitochondrial [K02133; EC 7.1.2.2]
* Atp5f1d (107157405): ATP synthase subunit delta, mitochondrial [K02134]
* Atp5f1e (107138216): ATP synthase subunit epsilon, mitochondrial [K02135]
* 107148314: F-type H+-transporting ATPase subunit epsilon [K02135]
* Atp5f1c (107150226): ATP synthase subunit gamma, mitochondrial isoform X1 [K02136]
* Atp5po (107136450): ATP synthase subunit O, mitochondrial isoform X1 [K02137]
* Atp5pd (107157798): ATP synthase subunit d, mitochondrial [K02138]
* 107134718: cytochrome c oxidase subunit 4 [K02263]
* 107150843: cytochrome c oxidase subunit 4 [K02263]
* 107159065: cytochrome c oxidase subunit 4 [K02263]
* 107137948: cytochrome c oxidase subunit 5a [K02264]
* 107148749: cytochrome c oxidase subunit 5b [K02265]
* 107154122: cytochrome c oxidase subunit 5b [K02265]
* 107146984: cytochrome c oxidase subunit 6a [K02266]
* 107158712: cytochrome c oxidase subunit 6a [K02266]
* 107147180: cytochrome c oxidase subunit 6b [K02267]
* 107151834: cytochrome c oxidase subunit 6b [K02267]
* 107158929: cytochrome c oxidase subunit 6b [K02267]
* 107142829: cytochrome c oxidase subunit 6c [K02268]
* 107134143: cytochrome c oxidase subunit 7a [K02270]
* Cox7a2l (107137328): cytochrome c oxidase subunit 7a [K02270]
* 107137972: cytochrome c oxidase subunit 7a [K02270]
* 107149546: cytochrome c oxidase subunit 7a [K02270]
* 107151835: cytochrome c oxidase subunit 7a [K02270]
* 107153341: cytochrome c oxidase subunit 7a [K02270]
* 107160422: cytochrome c oxidase subunit 7a [K02270]
* 107138951: cytochrome c oxidase subunit 7b [K02271]
* 107159289: cytochrome c oxidase subunit 7b [K02271]
* 107152336: cytochrome c oxidase subunit 7c [K02272]
* 107135954: cytochrome c oxidase subunit 8 [K02273]
* 107157121: cytochrome c oxidase subunit 8 [K02273]
* Nfkb1 (107141352): nuclear factor NF-kappa-B p105 subunit isoform X1 [K02580]
* Pik3r1 (107139438): phosphatidylinositol 3-kinase regulatory subunit alpha isoform X2 [K02649]
* Pik3r3 (107141811): phosphatidylinositol 3-kinase regulatory subunit gamma [K02649]
* Pik3r2 (107145061): phosphatidylinositol 3-kinase regulatory subunit beta [K02649]
* Prkca (107158309): protein kinase C alpha type [K02677; EC 2.7.11.13]
* Gsk3b (107136282): glycogen synthase kinase-3 beta isoform X1 [K03083; EC 2.7.11.26]
* Ndufs1 (107138634): NADH-ubiquinone oxidoreductase 75 kDa subunit, mitochondrial isoform X1 [K03934; EC 7.1.1.2]
* Ndufs2 (107147471): NADH dehydrogenase [ubiquinone] iron-sulfur protein 2, mitochondrial [K03935; EC 7.1.1.2]
* Ndufs3 (107135819): NADH dehydrogenase [ubiquinone] iron-sulfur protein 3, mitochondrial [K03936; EC 7.1.1.2]
* Ndufs4 (107151897): NADH dehydrogenase [ubiquinone] iron-sulfur protein 4, mitochondrial [K03937]
* Ndufs5 (107141924): NADH dehydrogenase [ubiquinone] iron-sulfur protein 5 [K03938]
* 107144351: NADH dehydrogenase (ubiquinone) Fe-S protein 5 [K03938]
* Ndufs6 (107146364): NADH dehydrogenase [ubiquinone] iron-sulfur protein 6, mitochondrial [K03939]
* Ndufs7 (107157247): NADH dehydrogenase [ubiquinone] iron-sulfur protein 7, mitochondrial isoform X1 [K03940; EC 7.1.1.2]
* Ndufs8 (107157021): NADH dehydrogenase [ubiquinone] iron-sulfur protein 8, mitochondrial isoform X1 [K03941; EC 7.1.1.2]
* Ndufv1 (107156880): NADH dehydrogenase [ubiquinone] flavoprotein 1, mitochondrial [K03942; EC 7.1.1.2]
* Ndufv2 (107139635): NADH dehydrogenase [ubiquinone] flavoprotein 2, mitochondrial [K03943; EC 7.1.1.2]
* Ndufv3 (107136511): NADH dehydrogenase [ubiquinone] flavoprotein 3, mitochondrial isoform X1 [K03944]
* 107146270: NADH dehydrogenase (ubiquinone) 1 alpha subcomplex subunit 1 [K03945]
* Ndufa1 (107152995): NADH dehydrogenase [ubiquinone] 1 alpha subcomplex subunit 1 [K03945]
* Ndufa2 (107141755): NADH dehydrogenase [ubiquinone] 1 alpha subcomplex subunit 2 [K03946]
* Ndufa3 (107158928): NADH dehydrogenase [ubiquinone] 1 alpha subcomplex subunit 3 [K03947]
* Coxfa4l2 (107140143): NADH dehydrogenase [ubiquinone] 1 alpha subcomplex subunit 4-like 2 isoform X1 [K03948]
* Coxfa4 (107144474): cytochrome c oxidase subunit NDUFA4 [K03948]
* Ndufa5 (107144505): NADH dehydrogenase [ubiquinone] 1 alpha subcomplex subunit 5 [K03949]
* Ndufa6 (107155829): NADH dehydrogenase [ubiquinone] 1 alpha subcomplex subunit 6 [K03950]
* Ndufa7 (107157374): NADH dehydrogenase [ubiquinone] 1 alpha subcomplex subunit 7 [K03951]
* Ndufa8 (107152121): NADH dehydrogenase [ubiquinone] 1 alpha subcomplex subunit 8 [K03952]
* Ndufa9 (107154983): NADH dehydrogenase [ubiquinone] 1 alpha subcomplex subunit 9, mitochondrial [K03953]
* Ndufa10 (107138852): NADH dehydrogenase [ubiquinone] 1 alpha subcomplex subunit 10, mitochondrial [K03954]
* Ndufab1 (107146550): acyl carrier protein, mitochondrial [K03955]
* Ndufa11 (107157461): NADH dehydrogenase [ubiquinone] 1 alpha subcomplex subunit 11 [K03956]
* 107144262: NADH dehydrogenase (ubiquinone) 1 beta subcomplex subunit 1 [K03957]
* Ndufb1 (107149970): NADH dehydrogenase [ubiquinone] 1 beta subcomplex subunit 1 [K03957]
* Ndufb2 (107149001): NADH dehydrogenase [ubiquinone] 1 beta subcomplex subunit 2, mitochondrial isoform X2 [K03958]
* Ndufb3 (107138601): NADH dehydrogenase [ubiquinone] 1 beta subcomplex subunit 3 [K03959]
* 107151079: NADH dehydrogenase (ubiquinone) 1 beta subcomplex subunit 3 [K03959]
* Ndufb4 (107143262): NADH dehydrogenase [ubiquinone] 1 beta subcomplex subunit 4 [K03960]
* 107152489: NADH dehydrogenase (ubiquinone) 1 beta subcomplex subunit 4 [K03960]
* Ndufb5 (107149458): NADH dehydrogenase [ubiquinone] 1 beta subcomplex subunit 5, mitochondrial [K03961]
* Ndufb6 (107147859): NADH dehydrogenase [ubiquinone] 1 beta subcomplex subunit 6 [K03962]
* Ndufb7 (107145272): NADH dehydrogenase [ubiquinone] 1 beta subcomplex subunit 7 [K03963]
* Ndufb8 (107149806): NADH dehydrogenase [ubiquinone] 1 beta subcomplex subunit 8, mitochondrial isoform X1 [K03964]
* Ndufb9 (107142910): NADH dehydrogenase [ubiquinone] 1 beta subcomplex subunit 9 isoform X1 [K03965]
* Ndufb10 (107146729): NADH dehydrogenase [ubiquinone] 1 beta subcomplex subunit 10 [K03966]
* Ndufc1 (107136771): NADH dehydrogenase [ubiquinone] 1 subunit C1, mitochondrial [K03967]
* Ndufc2 (107135475): NADH dehydrogenase [ubiquinone] 1 subunit C2 [K03968]
* Agtr1 (107143327): type-1 angiotensin II receptor [K04166]
* Tgfbr2 (107145534): TGF-beta receptor type-2 isoform X1 [K04388; EC 2.7.11.30]
* Rac1 (107155970): ras-related C3 botulinum toxin substrate 1 isoform X2 [K04392]
* 107144171: LOW QUALITY PROTEIN: mitogen-activated protein kinase 8-like [K04440; EC 2.7.11.24]
* Mapk8 (107153372): mitogen-activated protein kinase 8 isoform X1 [K04440; EC 2.7.11.24]
* Mapk10 (107153644): mitogen-activated protein kinase 10 isoform X1 [K04440; EC 2.7.11.24]
* Mapk9 (107159793): mitogen-activated protein kinase 9 isoform X1 [K04440; EC 2.7.11.24]
* 107134469: mitogen-activated protein kinase 12 isoform X1 [K04441; EC 2.7.11.24]
* 107134485: mitogen-activated protein kinase 11 [K04441; EC 2.7.11.24]
* Mapk14 (107143838): mitogen-activated protein kinase 14 isoform X1 [K04441; EC 2.7.11.24]
* Mapk13 (107143841): mitogen-activated protein kinase 13 isoform X3 [K04441; EC 2.7.11.24]
* 107160230: mitogen-activated protein kinase 12-like isoform X1 [K04441; EC 2.7.11.24]
* Akt3 (107140468): RAC-gamma serine/threonine-protein kinase isoform X2 [K04456; EC 2.7.11.1]
* Akt1 (107151082): RAC-alpha serine/threonine-protein kinase isoform X1 [K04456; EC 2.7.11.1]
* Akt2 (107151462): RAC-beta serine/threonine-protein kinase isoform X1 [K04456; EC 2.7.11.1]
* Smad2 (107139517): mothers against decapentaplegic homolog 2 isoform X1 [K04500]
* Camk2d (107141405): calcium/calmodulin-dependent protein kinase type II subunit delta isoform X9 [K04515; EC 2.7.11.17]
* Camk2a (107142680): calcium/calmodulin-dependent protein kinase type II subunit alpha isoform X1 [K04515; EC 2.7.11.17]
* Camk2b (107146068): calcium/calmodulin-dependent protein kinase type II subunit beta isoform X1 [K04515; EC 2.7.11.17]
* Camk2g (107158156): calcium/calmodulin-dependent protein kinase type II subunit gamma isoform X1 [K04515; EC 2.7.11.17]
* Ins (107157066): insulin [K04526]
* Insr (107157473): insulin receptor isoform X1 [K04527; EC 2.7.10.1]
* Tgfbr1 (107147762): TGF-beta receptor type-1 isoform X2 [K04674; EC 2.7.11.30]
* Sp1 (107148811): transcription factor Sp1 isoform X1 [K04684]
* Rela (107156942): transcription factor p65 [K04735]
* Ryr2 (107157936): ryanodine receptor 2 [K04962]
* Pln (107154957): cardiac phospholamban [K05852]
* Atp2a1 (107146890): sarcoplasmic/endoplasmic reticulum calcium ATPase 1 [K05853; EC 7.2.2.10]
* Atp2a2 (107156426): sarcoplasmic/endoplasmic reticulum calcium ATPase 2 [K05853; EC 7.2.2.10]
* Atp2a3 (107159393): sarcoplasmic/endoplasmic reticulum calcium ATPase 3 isoform X2 [K05853; EC 7.2.2.10]
* Plcb3 (107135966): 1-phosphatidylinositol 4,5-bisphosphate phosphodiesterase beta-3 isoform X1 [K05858; EC 3.1.4.11]
* Plcb2 (107138232): 1-phosphatidylinositol 4,5-bisphosphate phosphodiesterase beta-2 isoform X1 [K05858; EC 3.1.4.11]
* Plcb1 (107145453): 1-phosphatidylinositol 4,5-bisphosphate phosphodiesterase beta-1 [K05858; EC 3.1.4.11]
* 107145524: 1-phosphatidylinositol 4,5-bisphosphate phosphodiesterase beta-4 isoform X3 [K05858; EC 3.1.4.11]
* 107146908: LOW QUALITY PROTEIN: voltage-dependent anion-selective channel protein 1-like [K05862]
* Vdac1 (107148006): voltage-dependent anion-selective channel protein 1 [K05862]
* Slc25a31 (107136662): ADP/ATP translocase 4 [K05863]
* Slc25a4 (107142667): ADP/ATP translocase 1 [K05863]
* Slc25a5 (107153003): ADP/ATP translocase 2 [K05863]
* Prkcd (107149626): protein kinase C delta type isoform X4 [K06068; EC 2.7.11.13]
* Col1a2 (107144457): collagen type I alpha [K06236]
* Col1a1 (107150457): collagen type I alpha [K06236]
* Cd36 (107144584): platelet glycoprotein 4 [K06259]
* Ppp1cb (107137392): serine/threonine-protein phosphatase PP1-beta catalytic subunit [K06269; EC 3.1.3.16]
* 107149865: serine/threonine-protein phosphatase PP1-beta catalytic subunit [K06269; EC 3.1.3.16]
* Ppp1cc (107156435): serine/threonine-protein phosphatase PP1-gamma catalytic subunit [K06269; EC 3.1.3.16]
* Ppp1ca (107157002): serine/threonine-protein phosphatase PP1-alpha catalytic subunit [K06269; EC 3.1.3.16]
* Slc2a4 (107157976): solute carrier family 2, facilitated glucose transporter member 4 [K07191]
* Mtor (107155502): serine/threonine-protein kinase mTOR [K07203; EC 2.7.11.1]
* Ppara (107155798): peroxisome proliferator-activated receptor alpha isoform X1 [K07294]
* Slc2a1 (107141876): solute carrier family 2, facilitated glucose transporter member 1 [K07299]
* 107150827: LOW QUALITY PROTEIN: cytochrome b-245 light chain [K08009]
* Ncf2 (107147311): neutrophil cytosol factor 2 isoform X1 [K08010]
* Ncf1 (107146581): neutrophil cytosol factor 1 [K08011]
* Ncf4 (107139890): neutrophil cytosol factor 4 isoform X9 [K08012]
* Cpt2 (107141751): carnitine O-palmitoyltransferase 2, mitochondrial [K08766; EC 2.3.1.21]
* Ppif (107158131): peptidyl-prolyl cis-trans isomerase F, mitochondrial [K09565; EC 5.2.1.8]
* Agt (107157900): angiotensinogen [K09821]
* 107135241: NADH dehydrogenase (ubiquinone) 1 beta subcomplex subunit 11 [K11351]
* Ndufb11 (107138463): LOW QUALITY PROTEIN: NADH dehydrogenase [ubiquinone] 1 beta subcomplex subunit 11, mitochondrial [K11351]
* Ndufa12 (107140004): NADH dehydrogenase [ubiquinone] 1 alpha subcomplex subunit 12 isoform X1 [K11352]
* Ndufa13 (107145383): NADH dehydrogenase [ubiquinone] 1 alpha subcomplex subunit 13 [K11353]
* Tnni3 (107158858): troponin I, cardiac muscle isoform X1 [K12044]
* Nos3 (107148937): nitric oxide synthase, endothelial [K13242; EC 1.14.13.39]
* Tgfb1 (107151630): transforming growth factor beta-1 proprotein [K13375]
* Tgfb2 (107140543): transforming growth factor beta-2 proprotein isoform X2 [K13376]
* Tgfb3 (107149439): transforming growth factor beta-3 proprotein [K13377]
* Vdac3 (107159648): voltage-dependent anion-selective channel protein 3 isoform X1 [K15041]
* Irs1 (107138750): insulin receptor substrate 1 [K16172]
* Ptpa (107152012): serine/threonine-protein phosphatase 2A activator isoform X1 [K17605]
* Tbc1d4 (107153213): TBC1 domain family member 4 isoform X4 [K17902]
* Prkcz (107155579): protein kinase C zeta type isoform X3 [K18952; EC 2.7.11.13]
* Cpt1b (107160253): carnitine O-palmitoyltransferase 1, muscle isoform [K19523; EC 2.3.1.21]
* Prkcb (107146552): protein kinase C beta type isoform X1 [K19662; EC 2.7.11.13]
* Prkcg (107158898): protein kinase C gamma type [K19663; EC 2.7.11.13]
* Col3a1 (107138534): collagen type III alpha [K19720]
* Ager (107143760): advanced glycosylation end product-specific receptor isoform X1 [K19722]
* Cybb (107144192): LOW QUALITY PROTEIN: cytochrome b-245 heavy chain [K21421; EC 1.-.-.-]
* Mpc1l (107144199): mitochondrial pyruvate carrier 1-like protein [K22138]
* Mpc1 (107153102): mitochondrial pyruvate carrier 1 [K22138]
* Mpc2 (107147241): mitochondrial pyruvate carrier 2 [K22139]
* Smad3 (107137992): mothers against decapentaplegic homolog 3 isoform X2 [K23605]
* Parp1 (107140490): poly [ADP-ribose] polymerase 1 [K24070; EC 2.4.2.30]

Name of this pathway: Diabetic cardiomyopathy - Marmota marmota marmota (Alpine marmot)
KEGG pathway mmma05415
Class: Human Diseases > Cardiovascular disease
